Organism: Punica granatum
Source: MapMan bin assignment (PLAZA 5.0)

Genes assigned to this bin (2):
- PGR083G0513
- PGR102G0947

MapMan bin: Protein translocation > peroxisome > importomer translocation system > cargo-receptor docking complex > component Pex13
Identifier: 23.4.1.2.1
Parent bin: Protein translocation > peroxisome > importomer translocation system > cargo-receptor docking complex
